Phytoene biosynthesis in Streptomyces gardneri

Class: Carotenoid biosynthesis. Proteins placed by automatic annotation (unreviewed entries).

Other members. Genes: SGA01_52490 (A0A4Y3RQQ4)
